Glycolysis in Ferrovibrio terrae

Class: Carbohydrate degradation. Proteins placed by automatic annotation (unreviewed entries).

Sub-pathway: D-glyceraldehyde 3-phosphate and glycerone phosphate from D-glucose
Step 2 of 4: glucose-6-phosphate isomerase (EC 5.3.1.9). Genes: pgi (FNB15_01710, A0A516GX07)
  alpha-D-glucose 6-phosphate = beta-D-fructose 6-phosphate [RHEA:11816]
Step 4 of 4: fructose-bisphosphate aldolase (EC 4.1.2.13). Genes: FNB15_11875 (A0A516H2B9)
  beta-D-fructose 1,6-bisphosphate = D-glyceraldehyde 3-phosphate + dihydroxyacetone phosphate [RHEA:14729]

Sub-pathway: D-glyceraldehyde 3-phosphate from glycerone phosphate
Step 1 of 1: triose-phosphate isomerase (EC 5.3.1.1). Genes: tpiA (FNB15_14870, A0A516H3Y5)
  D-glyceraldehyde 3-phosphate = dihydroxyacetone phosphate [RHEA:18585]

Sub-pathway: pyruvate from D-glyceraldehyde 3-phosphate
Step 2 of 5: phosphoglycerate kinase (EC 2.7.2.3). Genes: pgk (FNB15_11880, A0A516H2C4)
  (2R)-3-phosphoglycerate + ATP = (2R)-3-phospho-glyceroyl phosphate + ADP [RHEA:14801]
Step 3 of 5: phosphoglycerate mutase (2,3-diphosphoglycerate-dependent) (EC 5.4.2.11); phosphoglycerate mutase (2,3-diphosphoglycerate-independent) (EC 5.4.2.12). Genes: gpmI (FNB15_08500, A0A516H0M0)
  (2R)-2-phosphoglycerate = (2R)-3-phosphoglycerate [RHEA:15901]
Step 4 of 5: phosphopyruvate hydratase (EC 4.2.1.11). Genes: eno (FNB15_14890, A0A516H418)
  (2R)-2-phosphoglycerate = phosphoenolpyruvate + H2O [RHEA:10164]
Step 5 of 5: pyruvate kinase (EC 2.7.1.40). Genes: pyk (FNB15_20740, A0A516H7W4)
  pyruvate + ATP = phosphoenolpyruvate + ADP + H(+) [RHEA:18157]
